MapMan bin: Protein modification > phosphorylation > protein kinase (SCY1)
Species: Physcomitrium patens
Database: MapMan bin assignment (PLAZA 5.0)
Identifier: 18.4.15
Parent bin: Protein modification > phosphorylation

Genes assigned to this bin (2):
- LOC112286618 (SCY1-like protein 2 A)
- Pp3c15_10870
